Organism: Macaca mulatta

Receptors in cell-cell communication lists:
- LRP2: listed by ConnectomeDB2025; inferred from the human pair; PMID 16099815

Ligand: APOM